# Virion - Human immunodeficiency virus - Pimephales promelas (fathead minnow)
KEGG pathway pprm03260
Organism: Pimephales promelas (fathead minnow) (Eukaryotes > Animals > Fishes > Cypriniformes)
The steps and any description are KEGG's general ones. This genome's genes are matched to them by orthology.
Class: Genetic Information Processing > Information processing in viruses

Genes
* ccr2 (120477494): C-C chemokine receptor type 5 [K04180]
* cxcr4b (120467152): C-X-C chemokine receptor type 4b [K04189]
* cxcr4a (120491643): C-X-C chemokine receptor type 4a [K04189]
* cd4-1 (120484373): CD4-1 molecule [K06454]
